Organism: Microbacter sp. GSS18, genome GCA_029319145.1 (Bacteroidota); 12 of 18 orthologous groups of one pathway present.

- GlpA, Glycerol-3-phosphate dehydrogenase (COG0578; EC 1.1.5.3): P0L94_09330 (WES66265.1, 570 aa), P0L94_15420 (WES63849.1, 550 aa)
  a quinone + sn-glycerol 3-phosphate = dihydroxyacetone phosphate + a quinol
- GpsA, Glycerol-3-phosphate dehydrogenase (COG0240; EC 1.1.1.94): P0L94_03740 (WES65189.1, 376 aa)
  (1) sn-glycerol 3-phosphate + NAD(+) = dihydroxyacetone phosphate + NADH + H(+). (2) sn-glycerol 3-phosphate + NADP(+) = dihydroxyacetone phosphate + NADPH + H(+)
- DAK1, Dihydroxyacetone kinase (COG2376; EC 2.7.1.29;EC 2.7.1.121): P0L94_11550 (WES63089.1, 581 aa)
  dihydroxyacetone + ATP = dihydroxyacetone phosphate + ADP + H(+); dihydroxyacetone + phosphoenolpyruvate = dihydroxyacetone phosphate + pyruvate
- Idi, Isopentenyldiphosphate isomerase (COG1443; EC 5.3.3.2): P0L94_03115 (WES65072.1, 183 aa), P0L94_03425 (WES65130.1, 184 aa)
  isopentenyl diphosphate = dimethylallyl diphosphate
- LldD, Isopentenyl-diphosphate delta-isomerase (COG1304; EC 5.3.3.2): P0L94_00220 (WES64508.1, 409 aa), P0L94_01285 (WES64717.1, 426 aa), P0L94_09865 (WES66310.1, 372 aa)
  isopentenyl diphosphate = dimethylallyl diphosphate
- Dxr, 1-deoxy-D-xylulose 5-phosphate reductoisomerase (COG0743; EC 1.1.1.267): P0L94_07630 (WES65935.1, 360 aa)
  2-C-methyl-D-erythritol 4-phosphate + NADP(+) = 1-deoxy-D-xylulose 5-phosphate + NADPH + H(+)
- IspA, Geranylgeranyl pyrophosphate synthase (COG0142; EC 2.5.1.10): P0L94_03110 (WES65071.1, 350 aa), P0L94_06235 (WES65666.1, 332 aa), P0L94_17760 (WES64299.1, 353 aa)
  isopentenyl diphosphate + (2E)-geranyl diphosphate = (2E,6E)-farnesyl diphosphate + diphosphate
- IspD, 2-C-methyl-D-erythritol 4-phosphate cytidylyltransferase (COG1211; EC 2.7.7.60): P0L94_01575 (WES64772.1, 402 aa), P0L94_08875 (WES66177.1, 464 aa)
  2-C-methyl-D-erythritol 4-phosphate + CTP + H(+) = 4-CDP-2-C-methyl-D-erythritol + diphosphate
- IspE, 4-diphosphocytidyl-2-C-methyl-D-erythritol 2-phosphate synthase (COG1947; EC 2.7.1.148): P0L94_02225 (WES64899.1, 309 aa)
  4-CDP-2-C-methyl-D-erythritol + ATP = 4-CDP-2-C-methyl-D-erythritol 2-phosphate + ADP + H(+)
- IspF, 2-C-methyl-D-erythritol 2,4-cyclodiphosphate synthase (COG0245; EC 4.6.1.12): P0L94_01575 (WES64772.1, 402 aa)
  4-CDP-2-C-methyl-D-erythritol 2-phosphate = 2-C-methyl-D-erythritol 2,4-cyclic diphosphate + CMP
- IspG, 4-hydroxy-3-methylbut-2-enyl diphosphate synthase IspG/GcpE (COG0821; EC 1.17.7.1;EC 1.17.7.3): P0L94_07590 (WES65927.1, 383 aa)
  (2E)-4-hydroxy-3-methylbut-2-enyl diphosphate + 2 oxidized [2Fe-2S]-[ferredoxin] + H2O = 2-C-methyl-D-erythritol 2,4-cyclic diphosphate + 2 reduced [2Fe-2S]-[ferredoxin] + H(+); (2E)-4-hydroxy-3-methylbut-2-enyl diphosphate + oxidized [flavodoxin] + H2O + 2 H(+) = 2-C-methyl-D-erythritol 2,4-cyclic diphosphate + reduced [flavodoxin]
- IspH, 4-Hydroxy-3-methylbut-2-enyl diphosphate reductase IspH (COG0761; EC 1.17.7.4): P0L94_02605 (WES64972.1, 328 aa)
  (1) isopentenyl diphosphate + 2 oxidized [2Fe-2S]-[ferredoxin] + H2O = (2E)-4-hydroxy-3-methylbut-2-enyl diphosphate + 2 reduced [2Fe-2S]-[ferredoxin] + 2 H(+). (2) dimethylallyl diphosphate + 2 oxidized [2Fe-2S]-[ferredoxin] + H2O = (2E)-4-hydroxy-3-methylbut-2-enyl diphosphate + 2 reduced [2Fe-2S]-[ferredoxin] + 2 H(+)
Not found in this genome: GldA (COG0371), PksG (COG3425), HMG1 (COG1257), ERG12 (COG1577), ERG8 (COG3890), MVD1 (COG3407)

Pathway or system: Isoprenoid biosynthesis.
